# Sulfur relay system - Caldisphaera lagunensis
KEGG pathway clg04122
Organism: Caldisphaera lagunensis (Prokaryotes > Archaea > Thermoproteota > Caldisphaera)
The steps and any description are KEGG's general ones. This genome's genes are matched to them by orthology.
Class: Genetic Information Processing > Folding, sorting and degradation

Interactions and regulation (reference wiring, genes placed by orthology):
Key: -> activation, -| inhibition, => induced expression, =| repressed expression, --- binding, -+- dissociation, ..> indirect effect, -/- lost interaction, ... state change.
Calag_0309 [moaD] group (Calag_0309 [moaD], Calag_0265 [moaD], Calag_0266 [moaD], Calag_1563 [moaD], Calag_0388 [moaX]) --- Calag_0891 [moeB]
Calag_0309 [moaD] group -> Calag_0388 [moaX]

Genes:
Calag_0902: rhodanese-related sulfurtransferase [K01011; EC 2.8.1.1, 2.8.1.2]
Calag_0181: putative redox protein, regulator of disulfide bond formation [K04085; EC 2.8.1.-]
Calag_1492: putative redox protein, regulator of disulfide bond formation [K04085; EC 2.8.1.-]
Calag_0539: putative molybdenum cofactor biosynthesis protein A, archaeal [K03639; EC 4.1.99.22]
Calag_0309: molybdopterin converting factor, small subunit [K03636]
Calag_0265: ubiquitin-like protein [K03636]
Calag_0266: MoaD family protein [K03636]
Calag_1563: molybdopterin converting factor, small subunit [K03636]
Calag_0388: molybdopterin converting factor, large subunit [K21142; EC 2.8.1.12]
Calag_0891: dinucleotide-utilizing enzyme possibly involved in molybdopterin or thiamin biosynthesis [K21029; EC 2.7.7.80]
Calag_0662: molybdenum cofactor biosynthesis protein MoaC [K03637; EC 4.6.1.17]
Calag_0626: molybdenum cofactor synthesis domain protein [K03638; EC 2.7.7.75]
